One subsystem of EMBL GEMs Belnapia moabensis DSM 16746, a genome-scale metabolic model of Belnapia moabensis DSM 16746: 3 reactions and 6 genes.
The model file names no subsystems; reactions are grouped by the subsystem or pathway that their identifiers have in BiGG, VMH, KEGG or MetaCyc, so a group may be only a fragment of its pathway.

reaction | equation | compartment | EC | gene rule | PMID
Glycolate oxidase | Glycolate + O2 -> Glyoxylate + Hydrogen peroxide | cytosol | 1.1.3.15 | WP_043342230.1 or (WP_043337708.1 and WP_043337709.1 and WP_043337711.1) | -
Glyoxylate oxidase | Glyoxylate + H2O + NAD+ -> 2 H+ + NADH + Oxalate | cytosol | - | WP_084112273.1 | -
Glycine oxidase | Glycine + H2O + O2 -> Glyoxylate + Hydrogen peroxide + Ammonium | cytosol | 1.4.3.19, 1.4.3.3 | WP_043339346.1 | -

Subsystem: Glyoxylate and dicarboxylate metabolism